Organism: Luteimonas terrae. Proteins placed by automatic annotation (unreviewed entries).

Member: dTDP-4-dehydrorhamnose 3,5-epimerase (EC 5.1.3.13). Genes: rfbC (E2F49_12410, A0A4V3AN82)
  dTDP-4-dehydro-6-deoxy-alpha-D-glucose = dTDP-4-dehydro-beta-L-rhamnose [RHEA:16969]
Member: dTDP-4-dehydrorhamnose reductase (EC 1.1.1.133). Genes: rfbD (E2F49_12415, A0A4R5U6U9)
  dTDP-beta-L-rhamnose + NADP(+) = dTDP-4-dehydro-beta-L-rhamnose + NADPH + H(+) [RHEA:21796]

Pathway: dTDP-L-rhamnose biosynthesis (carbohydrate biosynthesis) in Luteimonas terrae.
